Organism: Mimulus guttatus
Source: MguttatusCyc enzyme list, placed on PMN pathways by enzyme name (computationally predicted pathway/genome database)

Reactions in order:
1. L-aspartate + IMP + GTP => adenylosuccinate + phosphate + GDP + 2 H+ (EC 6.3.4.4)
   enzyme: adenylosuccinate synthetase, encoded by Migut.K00072, Migut.J01782
2. adenylosuccinate => AMP + fumarate (EC 4.3.2.2)
   enzyme: adenylosuccinate lyase, encoded by Migut.F00885
3. ATP + AMP <=> 2 ADP (EC 2.7.4.3)
   enzyme: adenylate kinase, encoded by Migut.L01651, Migut.D02183, Migut.I00516, Migut.K00366, Migut.B01035, Migut.H00008, Migut.C01276, Migut.D01244, Migut.F02014
4. ADP + a reduced thioredoxin => dADP + an oxidized thioredoxin + H2O (EC 1.17.4.1)
5. ATP + dADP => ADP + dATP (EC 2.7.4.6)
   no enzyme is linked to this step in the database

Genes (12): Migut.K00072, Migut.J01782, Migut.F00885, Migut.L01651, Migut.D02183, Migut.I00516, Migut.K00366, Migut.B01035, Migut.H00008, Migut.C01276, Migut.D01244, Migut.F02014

Pathway name: superpathway of adenosine nucleotides de novo biosynthesis I

Identifier: PWY-7229
Pathway class: Purine Nucleotide De Novo Biosynthesis
Sub-pathways: adenosine ribonucleotides de novo biosynthesis
Linked pathways: L-aspartate -> L-aspartate biosynthesis; IMP -> Inosine-5'-phosphate Biosynthesis
Evidence in the reference record: computational

Summary (from the reference record of this pathway):
The first purine nucleotide that is synthesized de novo is IMP (IMP). IMP is converted to adenylo-succinate by the enzyme adenylosuccinate synthetase, and the latter is converted to the first adenosine nucleotide, AMP (AMP), by the action of adenylosuccinate lyase. AMP is phosphorylated to ADP and subsequently to ATP. While the first phosphorylation is catalyzed by the dedicated enzyme adenylate kinase, reactions that convert ADP to ATP are numerous and found in multiple pathways, including fueling pathways such as anaerobic respiration, TCA-aerobic respiration, fermentation, and glycolysis. However, a major source for this conversion is the ATP synthase complex, which is membrane bound and utilizes the proton gradient across membranes to phosphorylate ADP. This is the reaction depicted in this pathway. ADP can also be converted to the deoxy form dADP (dADP) by the enzyme nucleoside diphosphate reductase. Once formed, dADP can be phosphorylated into the DNA building block dATP by the broad substrate range enzyme nucleoside diphosphate kinase. In bacterial systems genetic studies indicate that the majority of de novo purine biosynthetic genes are unlinked but may act as a single unit of regulation controlled by the `purR' repressor protein [PMID 2404765].
